Organism: Cellulomonas aerilata. Proteins placed by automatic annotation (unreviewed entries).

Sub-pathway: UDP-alpha-D-glucuronate from UDP-alpha-D-glucose
Step 1 of 1: UDP-glucose 6-dehydrogenase (EC 1.1.1.22). Genes: CAE01nite_22510 (A0A512DDH7), CAE01nite_26700 (A0A512DER3)
  UDP-alpha-D-glucose + 2 NAD(+) + H2O = UDP-alpha-D-glucuronate + 2 NADH + 3 H(+) [RHEA:23596]

Pathway: UDP-alpha-D-glucuronate biosynthesis (nucleotide-sugar biosynthesis) in Cellulomonas aerilata.
